# Peroxisome - Serratia rubidaea
KEGG pathway srz04146
Organism: Serratia rubidaea (Prokaryotes > Bacteria > Enterobacteria > Serratia)
Genes are placed on KEGG's reference pathway by orthology. The organism may not use every step.
Class: Cellular Processes > Transport and catabolism

[Genes]
  AXX16_2586: Long-chain-fatty-acid--CoA ligase [K01897; EC 6.2.1.3]
  AXX16_2623: Long-chain-fatty-acid--CoA ligase [K01897; EC 6.2.1.3]
  AXX16_4401: Long-chain-fatty-acid--CoA ligase [K01897; EC 6.2.1.3]
  AXX16_0254: NADH pyrophosphatase [K03426; EC 3.6.1.22]
  AXX16_3255: Isocitrate dehydrogenase [K00031; EC 1.1.1.42]
  AXX16_2003: Catalase [K03781; EC 1.11.1.6]
  AXX16_3066: Superoxide dismutase [Cu-Zn] precursor [K04565; EC 1.15.1.1]
  AXX16_0488: Manganese superoxide dismutase [K04564; EC 1.15.1.1]
  AXX16_3079: Superoxide dismutase [K04564; EC 1.15.1.1]
